Lysine metabolism in Herbidospora mongoliensis NBRC 105882
Subsystem of EMBL GEMs Herbidospora mongoliensis NBRC 105882, a genome-scale metabolic model of Herbidospora mongoliensis NBRC 105882. It holds 6 reactions and 4 genes.
The model file names no subsystems; reactions are grouped by the subsystem or pathway that their identifiers have in BiGG, VMH, KEGG or MetaCyc, so a group may be only a fragment of its pathway.

reaction | equation | compartment | EC | gene rule | PMID
Lysine oxygenase | L-Lysine + O2 => CO2 + H+ + H2O + 5-Aminopentanamide | cytosol | 1.13.12.2 | - | -
APENTAMAH | H2O + 5-Aminopentanamide => 5-Aminopentanoate + Ammonia | cytosol | 3.5.1.30 | WP_066361547.1 | -
5-aminopentanoate:2-oxoglutarate aminotransferase | 2-Oxoglutarate + 5-Aminopentanoate <=> L-Glutamate + 5-Oxopentanoate | cytosol | 2.6.1.48 | - | -
Glutarate-semialdehyde:NAD+ oxidoreductase | H2O + NAD+ + 5-Oxopentanoate => 2 H+ + NADH + Glutarate | cytosol | 1.2.1.20 | WP_030455233.1 or WP_066367622.1 | -
Glutaryl-CoA synthetase | ATP + CoA + Glutarate => ADP + Phosphate + Glutaryl-CoA | cytosol | 6.2.1.6 | - | -
Glutaryl-CoA dehydrogenase (citosol) | FAD + H+ + Glutaryl-CoA => Crotonoyl-CoA + CO2 + FADH2 | cytosol | 1.3.99.7 | WP_066374776.1 | -

Genes: WP_066361547.1, WP_066374776.1, WP_030455233.1, WP_066367622.1